Organism: Schrenkiella parvula
Source: MapMan bin assignment (PLAZA 5.0)

Genes assigned to this bin (1):
- Sp6g36790

MapMan bin: Protein translocation > nucleus > nucleocytoplasmic transport > cargo receptor activities > export karyopherin (XPO7)
Identifier: 23.5.1.2.14
Parent bin: Protein translocation > nucleus > nucleocytoplasmic transport > cargo receptor activities
